3-deoxy-D-manno-octulosonate biosynthesis in Bacteroides stercoris

Class: Carbohydrate biosynthesis. Proteins placed by automatic annotation (unreviewed entries).

Sub-pathway: 3-deoxy-D-manno-octulosonate from D-ribulose 5-phosphate
Step 2 of 3: 3-deoxy-8-phosphooctulonate synthase (EC 2.5.1.55). Genes: kdsA (AA415_02585, A0A120A159)
  D-arabinose 5-phosphate + phosphoenolpyruvate + H2O = 3-deoxy-alpha-D-manno-2-octulosonate-8-phosphate + phosphate [RHEA:14053]
